Organism: Arabidopsis halleri
Source: PlantRegMap
Method: promoter motif matches that lie in conserved elements or pass the FunTFBS conservation filter

Targets with a functional binding site (FunTFBS) (116):
Araha.0201s0003, Araha.0201s0004, Araha.0363s0008, Araha.0386s0004, Araha.0525s0009, Araha.0550s0004, Araha.0602s0008, Araha.0661s0012, Araha.0764s0009, Araha.10017s0016, Araha.10616s0001, Araha.10766s0005, Araha.11116s0001, Araha.11116s0003, Araha.11325s0004, Araha.11325s0015, Araha.11325s0016, Araha.1138s0011, Araha.1138s0012, Araha.11551s0012, Araha.11754s0003, Araha.11782s0003, Araha.11782s0004, Araha.11917s0005, Araha.12133s0007,
Araha.12204s0001, Araha.12666s0022, Araha.13516s0004, Araha.13525s0002, Araha.13660s0004, Araha.13660s0005, Araha.13692s0016, Araha.14007s0007, Araha.1421s0002, Araha.14231s0005, Araha.14511s0001, Araha.1503s0002, Araha.1503s0004, Araha.16220s0006, Araha.16662s0001, Araha.17146s0003, Araha.17825s0001, Araha.18293s0002, Araha.18332s0001, Araha.18696s0008, Araha.18723s0005, Araha.18811s0001, Araha.18811s0002, Araha.18842s0004, Araha.19350s0003,
Araha.1971s0012, Araha.19811s0001, Araha.20846s0011, Araha.2214s0006, Araha.2310s0001, Araha.2389s0018, Araha.24127s0015, Araha.2466s0007, Araha.2506s0012, Araha.25182s0003, Araha.25214s0003, Araha.25874s0001, Araha.2660s0003, Araha.2734s0004, Araha.28036s0002, Araha.2832s0003, Araha.3205s0025, Araha.3365s0001, Araha.3365s0009, Araha.33702s0008, Araha.3449s0002, Araha.35607s0014, Araha.36677s0001, Araha.38479s0002, Araha.3931s0005,
Araha.3948s0010, Araha.40396s0002, Araha.4056s0001, Araha.4066s0005, Araha.4066s0006, Araha.4168s0006, Araha.4168s0007, Araha.4229s0016, Araha.4238s0004, Araha.42531s0004, Araha.42531s0005, Araha.4425s0030, Araha.44914s0003, Araha.4538s0015, Araha.4571s0002, Araha.5599s0008, Araha.5618s0013, Araha.5821s0004, Araha.5929s0001, Araha.6032s0006, Araha.60421s0001, Araha.60507s0001, Araha.6774s0002, Araha.6997s0001, Araha.7399s0004,
Araha.7406s0008, Araha.7423s0006, Araha.7438s0005, Araha.7438s0006, Araha.7513s0016, Araha.7528s0001, Araha.7562s0001, Araha.7621s0001, Araha.7647s0006, Araha.7805s0003, Araha.7805s0004, Araha.8439s0004, Araha.8678s0005, Araha.9087s0004, Araha.9474s0010, Araha.9672s0004

Targets with a motif in a conserved element (439):
Araha.0028s0004, Araha.0028s0009, Araha.0138s0003, Araha.0138s0020, Araha.0281s0005, Araha.0297s0005, Araha.0297s0011, Araha.0303s0010, Araha.0303s0014, Araha.0310s0002, Araha.0358s0002, Araha.0358s0007, Araha.0403s0011, Araha.0439s0007, Araha.0447s0008, Araha.0499s0002, Araha.0550s0032, Araha.0550s0049, Araha.0568s0003, Araha.0568s0006, Araha.0602s0018, Araha.0626s0014, Araha.0632s0014, Araha.0642s0003, Araha.0665s0003,
Araha.0665s0004, Araha.0689s0017, Araha.0732s0004, Araha.0783s0008, Araha.0792s0007, Araha.0838s0008, Araha.0838s0009, Araha.0881s0005, Araha.0881s0006, Araha.0948s0002, Araha.0971s0006, Araha.0971s0007, Araha.10037s0004, Araha.1006s0004, Araha.10079s0001, Araha.10079s0005, Araha.10122s0001, Araha.10220s0005, Araha.10230s0002, Araha.10283s0002, Araha.10294s0007, Araha.10294s0014, Araha.10310s0008, Araha.10369s0003, Araha.10415s0005,
Araha.10595s0002, Araha.10643s0014, Araha.10736s0011, Araha.10763s0001, Araha.10766s0008, Araha.10772s0003, Araha.10781s0002, Araha.1084s0004, Araha.1084s0042, Araha.1084s0046, Araha.10862s0007, Araha.10976s0015, Araha.10984s0006, Araha.11126s0003, Araha.11242s0014, Araha.11348s0001, Araha.11355s0009, Araha.1138s0014, Araha.11451s0009, Araha.11532s0002, Araha.1153s0007, Araha.11735s0004, Araha.11735s0005, Araha.11756s0417, Araha.11909s0001,
Araha.12033s0001, Araha.12053s0015, Araha.12075s0004, Araha.12076s0007, Araha.12103s0005, Araha.1212s0009, Araha.12133s0004, Araha.12133s0005, Araha.12204s0005, Araha.12210s0013, Araha.12210s0014, Araha.12240s0002, Araha.12255s0006, Araha.12281s0005, Araha.12285s0009, Araha.12285s0011, Araha.12521s0004, Araha.12605s0007, Araha.12619s0008, Araha.12632s0018, Araha.12632s0019, Araha.12632s0020, Araha.12666s0008, Araha.12684s0002, Araha.12793s0001,
Araha.12798s0005, Araha.12807s0002, Araha.12857s0004, Araha.12970s0007, Araha.1329s0003, Araha.1329s0004, Araha.13335s0002, Araha.13412s0006, Araha.13526s0005, Araha.13532s0002, Araha.13692s0022, Araha.13695s0001, Araha.1373s0013, Araha.13825s0007, Araha.13825s0008, Araha.13863s0006, Araha.14034s0008, Araha.14034s0014, Araha.1403s0010, Araha.1407s0022, Araha.14227s0013, Araha.14249s0001, Araha.14319s0010, Araha.14376s0006, Araha.14387s0001,
Araha.14397s0002, Araha.1448s0017, Araha.1474s0010, Araha.14754s0004, Araha.1514s0002, Araha.15242s0001, Araha.15352s0006, Araha.15627s0001, Araha.15627s0026, Araha.15695s0006, Araha.15705s0007, Araha.15719s0002, Araha.15719s0003, Araha.1578s0017, Araha.15805s0001, Araha.15831s0003, Araha.15891s0001, Araha.1590s0001, Araha.15929s0003, Araha.15933s0001, Araha.15953s0003, Araha.15990s0001, Araha.1602s0009, Araha.1602s0010, Araha.16035s0001,
Araha.16057s0002, Araha.16136s0002, Araha.1615s0017, Araha.1615s0018, Araha.16250s0001, Araha.1634s0005, Araha.1635s0005, Araha.16445s0004, Araha.1644s0002, Araha.1644s0004, Araha.16488s0003, Araha.1657s0007, Araha.16675s0003, Araha.16775s0001, Araha.16798s0003, Araha.1682s0002, Araha.1682s0003, Araha.1696s0004, Araha.17006s0013, Araha.17306s0001, Araha.1744s0005, Araha.17452s0003, Araha.17454s0007, Araha.17470s0003, Araha.17647s0003,
Araha.17735s0004, Araha.17825s0003, Araha.1786s0011, Araha.17874s0003, Araha.17897s0002, Araha.17962s0002, Araha.17969s0003, Araha.18064s0001, Araha.1807s0005, Araha.1807s0006, Araha.18278s0005, Araha.18319s0003, Araha.18319s0004, Araha.18459s0021, Araha.18459s0022, Araha.1845s0001, Araha.18479s0004, Araha.1865s0008, Araha.18703s0005, Araha.18703s0006, Araha.18723s0004, Araha.18842s0001, Araha.18939s0004, Araha.18939s0005, Araha.19458s0003,
Araha.19466s0005, Araha.19609s0008, Araha.1975s0009, Araha.1976s0007, Araha.19845s0003, Araha.19845s0004, Araha.19879s0001, Araha.2031s0005, Araha.20468s0009, Araha.2084s0008, Araha.2099s0003, Araha.21010s0010, Araha.21010s0011, Araha.2109s0001, Araha.21176s0006, Araha.21235s0003, Araha.21275s0003, Araha.2152s0022, Araha.2152s0039, Araha.2214s0013, Araha.22229s0004, Araha.2249s0008, Araha.22702s0002, Araha.2287s0005, Araha.23046s0005,
Araha.23444s0015, Araha.23752s0006, Araha.2452s0001, Araha.24682s0002, Araha.2474s0029, Araha.2490s0031, Araha.2506s0002, Araha.2506s0016, Araha.2506s0017, Araha.25145s0001, Araha.25182s0006, Araha.25299s0013, Araha.2546s0001, Araha.2549s0003, Araha.2592s0004, Araha.26186s0001, Araha.26360s0002, Araha.26563s0006, Araha.2719s0001, Araha.2719s0006, Araha.27235s0005, Araha.27592s0002, Araha.27649s0002, Araha.2773s0002, Araha.2773s0003,
Araha.2773s0015, Araha.27834s0002, Araha.27834s0004, Araha.27914s0001, Araha.28036s0001, Araha.28276s0004, Araha.28413s0001, Araha.2867s0011, Araha.29100s0003, Araha.29413s0002, Araha.2997s0001, Araha.3015s0001, Araha.30213s0001, Araha.30213s0005, Araha.30213s0006, Araha.3055s0004, Araha.3055s0005, Araha.30828s0002, Araha.30893s0007, Araha.30893s0009, Araha.3091s0012, Araha.3093s0006, Araha.3093s0028, Araha.3105s0038, Araha.31166s0002,
Araha.3199s0025, Araha.3205s0026, Araha.32227s0003, Araha.3284s0004, Araha.3284s0007, Araha.3287s0008, Araha.32949s0003, Araha.3353s0001, Araha.3353s0002, Araha.3358s0010, Araha.3362s0027, Araha.3362s0055, Araha.3403s0016, Araha.34335s0003, Araha.34438s0005, Araha.3451s0006, Araha.3455s0007, Araha.34789s0005, Araha.34789s0007, Araha.35000s0002, Araha.3659s0005, Araha.36719s0001, Araha.3696s0001, Araha.3696s0002, Araha.3696s0014,
Araha.3696s0015, Araha.3702s0003, Araha.3780s0003, Araha.38479s0005, Araha.3859s0001, Araha.39182s0004, Araha.3975s0015, Araha.40035s0003, Araha.4056s0011, Araha.4056s0012, Araha.4080s0005, Araha.4092s0016, Araha.4194s0006, Araha.4197s0002, Araha.4235s0017, Araha.4249s0012, Araha.4262s0010, Araha.4262s0012, Araha.4280s0001, Araha.4280s0002, Araha.43001s0001, Araha.43003s0001, Araha.4309s0017, Araha.4352s0002, Araha.4353s0019,
Araha.43914s0001, Araha.4409s0001, Araha.4425s0007, Araha.4425s0011, Araha.4425s0023, Araha.4425s0032, Araha.4449s0003, Araha.44846s0002, Araha.4486s0006, Araha.4507s0014, Araha.4507s0015, Araha.4531s0001, Araha.4531s0002, Araha.4531s0020, Araha.4538s0008, Araha.4706s0009, Araha.4747s0008, Araha.4747s0009, Araha.4765s0005, Araha.4834s0002, Araha.4860s0007, Araha.48675s0010, Araha.4885s0001, Araha.4885s0005, Araha.4931s0006,
Araha.4938s0001, Araha.5002s0005, Araha.5052s0001, Araha.5099s0004, Araha.5101s0003, Araha.5159s0001, Araha.5203s0005, Araha.5204s0004, Araha.5204s0007, Araha.52435s0002, Araha.5264s0003, Araha.5348s0010, Araha.5366s0006, Araha.5485s0014, Araha.5499s0005, Araha.5658s0002, Araha.5686s0003, Araha.5715s0020, Araha.5748s0001, Araha.5833s0001, Araha.5843s0007, Araha.5904s0001, Araha.5940s0001, Araha.5954s0002, Araha.5983s0001,
Araha.6003s0001, Araha.6032s0002, Araha.6094s0003, Araha.6102s0004, Araha.6152s0005, Araha.6174s0003, Araha.6174s0017, Araha.6174s0033, Araha.6236s0015, Araha.6343s0013, Araha.6365s0008, Araha.6418s0002, Araha.6499s0001, Araha.6499s0002, Araha.6515s0002, Araha.65387s0003, Araha.6538s0008, Araha.6556s0001, Araha.6556s0006, Araha.6616s0011, Araha.6699s0011, Araha.6740s0008, Araha.6761s0005, Araha.6812s0001, Araha.6834s0003,
Araha.6872s0008, Araha.7037s0009, Araha.7206s0010, Araha.7206s0011, Araha.7254s0009, Araha.7402s0002, Araha.7505s0006, Araha.7513s0017, Araha.7562s0016, Araha.7612s0009, Araha.7624s0002, Araha.7900s0003, Araha.7904s0009, Araha.7989s0008, Araha.8439s0001, Araha.8578s0002, Araha.8674s0003, Araha.8674s0018, Araha.8729s0004, Araha.8755s0009, Araha.8755s0010, Araha.8824s0004, Araha.8824s0005, Araha.9182s0013, Araha.9274s0004,
Araha.9369s0007, Araha.9375s0006, Araha.9436s0002, Araha.9455s0001, Araha.9462s0007, Araha.9507s0012, Araha.9570s0014, Araha.9655s0004, Araha.9736s0002, Araha.9764s0007, Araha.9852s0006, Araha.9877s0007, Araha.9895s0001, Araha.9950s0006

Regulon: Araha.18004s0008 targets
